Bacillus pumilus FUA2115

Carbohydrate-active enzymes of this genome, by CAZy family (locus or protein name [GenBank protein]).
Taxonomy ID: 1408
Lineage: cellular organisms; Bacteria; Bacillati; Bacillota; Bacilli; Caryophanales; Bacillaceae; Bacillus
Glycoside Hydrolases (GH) in 36 proteins; GlycosylTransferases (GT) in 34 proteins; Polysaccharide Lyases (PL) in 2 proteins; Carbohydrate Esterases (CE) in 11 proteins; Carbohydrate-Binding Modules (CBM) in 15 proteins

GH1 (7): AAVC94_18575 [XAP41605.1]; AAVC94_08950 [XAP43324.1]; AAVC94_18135 [XAP41520.1]; AAVC94_18665 (BglA) [XAP43541.1]; AAVC94_18255 [XAP41543.1]; AAVC94_10845 [XAP43468.1]; AAVC94_01475 [XAP41944.1]
GH3 (1): AAVC94_01045 [XAP41871.1]
GH4 (3): AAVC94_08995 [XAP43333.1]; AAVC94_03580 [XAP42330.1]; AAVC94_17960 [XAP41486.1]
GH5 (1): AAVC94_08085 [XAP43163.1]
GH9+CBM3 (1): AAVC94_08070 [XAP43446.1]
GH10 (1): AAVC94_08080 [XAP43162.1]
GH11 (1): AAVC94_09360 [XAP43463.1]
GH13 (1): AAVC94_03875 (TreC) [XAP42386.1]
GH16 (1): AAVC94_02810 [XAP42190.1]
GH23 (2): AAVC94_09450 [XAP39903.1]; AAVC94_05730 [XAP42720.1]
GH28 (1): AAVC94_15520 [XAP41026.1]
GH30 (1): AAVC94_08980 [XAP43330.1]
GH32 (1): AAVC94_17725 [XAP41442.1]
GH38 (1): AAVC94_01505 (MngB) [XAP41950.1]
GH42 (1): AAVC94_18500 [XAP41590.1]
GH43+CBM6 (1): AAVC94_08985 [XAP43331.1]
GH43+CBM91 (1): AAVC94_09380 [XAP39889.1]
GH48 (1): AAVC94_08075 [XAP43161.1]
GH51 (1): AAVC94_13110 [XAP40595.1]
GH53 (1): AAVC94_18495 [XAP41589.1]
GH73 (2): AAVC94_12785 [XAP40530.1]; AAVC94_16625 [XAP41233.1]
GH105 (1): AAVC94_13865 [XAP40742.1]
GH126 (1): AAVC94_02445 [XAP42130.1]
GH171 (1): AAVC94_01040 [XAP41870.1]
GHnc (1): AAVC94_14475 [XAP40835.1]
GT1 (1): AAVC94_16030 [XAP41121.1]
GT2 (11): AAVC94_15955 [XAP41110.1]; AAVC94_17440 [XAP41389.1]; AAVC94_14025 [XAP40772.1]; AAVC94_16710 [XAP41250.1]; AAVC94_17620 [XAP41423.1]; AAVC94_03690 [XAP42351.1]; AAVC94_03635 [XAP42340.1]; AAVC94_17665 [XAP41431.1]; AAVC94_16510 [XAP41211.1]; AAVC94_09700 [XAP39952.1]; AAVC94_04235 [XAP42454.1]
GT4 (5): AAVC94_16505 [XAP43524.1]; AAVC94_16535 [XAP41216.1]; AAVC94_15975 [XAP41112.1]; AAVC94_10145 (BshA) [XAP40037.1]; AAVC94_15965 [XAP43519.1]
GT26 (1): AAVC94_16615 [XAP41231.1]
GT28 (2): AAVC94_07355 (MurG) [XAP43022.1]; AAVC94_09865 [XAP39985.1]
GT51 (4): AAVC94_10080 [XAP40024.1]; AAVC94_14770 [XAP40890.1]; AAVC94_17340 [XAP41370.1]; AAVC94_05105 [XAP42599.1]
GT119 (6): AAVC94_07350 (SpovE) [XAP43021.1]; AAVC94_14325 (RodA) [XAP40807.1]; AAVC94_07160 (FtsW) [XAP42988.1]; AAVC94_17765 [XAP41449.1]; AAVC94_13535 [XAP40676.1]; AAVC94_14330 (FtsW) [XAP40808.1]
GT122 (1): AAVC94_15960 [XAP41111.1]
GTnc (3): AAVC94_03630 [XAP42339.1]; AAVC94_17590 [XAP41417.1]; AAVC94_03640 [XAP42341.1]
PL1 (1): AAVC94_18020 [XAP41498.1]
PL9 (1): AAVC94_17945 [XAP41483.1]
CE4 (6): AAVC94_08205 [XAP43448.1]; AAVC94_11770 [XAP40344.1]; AAVC94_00985 (PdaB) [XAP41864.1]; AAVC94_03970 (PdaA) [XAP42403.1]; AAVC94_11810 [XAP40351.1]; AAVC94_16020 [XAP41120.1]
CE7 (1): AAVC94_01955 [XAP42036.1]
CE8 (1): AAVC94_09290 [XAP39873.1]
CE9 (1): AAVC94_16210 (NagA) [XAP41154.1]
CE12 (1): AAVC94_04110 [XAP42429.1]
CE14 (1): AAVC94_10150 (Bshb1) [XAP40038.1]
CBM50 (7): AAVC94_14470 [XAP40834.1]; AAVC94_12375 (SafA) [XAP40456.1]; AAVC94_06070 [XAP42782.1]; AAVC94_12515 [XAP40483.1]; AAVC94_06770 [XAP42918.1]; AAVC94_10460 [XAP40099.1]; AAVC94_10425 [XAP40092.1]
CBM50+CBM50 (3): AAVC94_09565 [XAP39925.1]; AAVC94_09480 [XAP39909.1]; AAVC94_04820 [XAP42546.1]
CBM50+CBM50+GH18 (1): AAVC94_00140 [XAP41724.1]
CBM63 (1): AAVC94_10745 [XAP40154.1]